Protein translocation > endoplasmic reticulum > GET post-translational insertion system > GET4-GET5 scaffold subcomplex
Cenchrus purpureus, MapMan bin assignment (PLAZA 5.0)

Identifier: 23.3.2.3
Parent bin: Protein translocation > endoplasmic reticulum > GET post-translational insertion system
Child terms with annotated genes: Protein translocation > endoplasmic reticulum > GET post-translational insertion system > GET4-GET5 scaffold subcomplex > GET3-recruitment component GET4 (3); Protein translocation > endoplasmic reticulum > GET post-translational insertion system > GET4-GET5 scaffold subcomplex > component SGT2 (2)

Protein translocation > endoplasmic reticulum > GET post-translational insertion system > GET4-GET5 scaffold subcomplex > GET3-recruitment component GET4 (3):
- GWHGAORA041211
- GWHGAORA033699
- GWHGAORA033736

Protein translocation > endoplasmic reticulum > GET post-translational insertion system > GET4-GET5 scaffold subcomplex > component SGT2 (2):
GWHGAORA020810 GWHGAORA063733
